Organism: Brevibacterium antiquum. Proteins placed by automatic annotation (unreviewed entries).

Sub-pathway: D-fructose 6-phosphate from N-acetylneuraminate
Step 5 of 5: glucosamine-6-phosphate deaminase (EC 3.5.99.6). Genes: nagB (BANT10_02563, A0A2H1K151)
  alpha-D-glucosamine 6-phosphate + H2O = beta-D-fructose 6-phosphate + NH4(+) [RHEA:12172]

Pathway: N-acetylneuraminate degradation (amino-sugar metabolism) in Brevibacterium antiquum.
